L-histidine biosynthesis in Coprococcus hominis (ex Arizal et al. 2022)

Class: Amino-acid biosynthesis. Proteins placed by automatic annotation (unreviewed entries).

Sub-pathway: L-histidine from 5-phospho-alpha-D-ribose 1-diphosphate
Step 1 of 9: ATP phosphoribosyltransferase (EC 2.4.2.17). Genes: hisG (H9Q76_06540, A0A7G9FQU4)
  1-(5-phospho-beta-D-ribosyl)-ATP + diphosphate = 5-phospho-alpha-D-ribose 1-diphosphate + ATP [RHEA:18473]
Step 3 of 9: phosphoribosyl-AMP cyclohydrolase (EC 3.5.4.19); phosphoribosyl-ATP diphosphatase (EC 3.6.1.31). Genes: hisI (H9Q76_06555, A0A7G9FQU7)
  1-(5-phospho-beta-D-ribosyl)-5'-AMP + H2O = 1-(5-phospho-beta-D-ribosyl)-5-[(5-phospho-beta-D-ribosylamino)methylideneamino]imidazole-4-carboxamide [RHEA:20049]
  1-(5-phospho-beta-D-ribosyl)-ATP + H2O = 1-(5-phospho-beta-D-ribosyl)-5'-AMP + diphosphate + H(+) [RHEA:22828]
Step 5 of 9: imidazole glycerol-phosphate synthase (EC 4.3.2.10). Genes: hisF (H9Q76_04785, A0A7G9FPX2)
  5-[(5-phospho-1-deoxy-D-ribulos-1-ylimino)methylamino]-1-(5-phospho-beta-D-ribosyl)imidazole-4-carboxamide + L-glutamine = D-erythro-1-(imidazol-4-yl)glycerol 3-phosphate + 5-amino-1-(5-phospho-beta-D-ribosyl)imidazole-4-carboxamide + L-glutamate + H(+) [RHEA:24793]
Step 5 of 9: imidazole glycerol-phosphate synthase (EC 4.3.2.10); glutaminase (EC 3.5.1.2). Genes: hisH (H9Q76_04780, A0A7G9FPX1)
  5-[(5-phospho-1-deoxy-D-ribulos-1-ylimino)methylamino]-1-(5-phospho-beta-D-ribosyl)imidazole-4-carboxamide + L-glutamine = D-erythro-1-(imidazol-4-yl)glycerol 3-phosphate + 5-amino-1-(5-phospho-beta-D-ribosyl)imidazole-4-carboxamide + L-glutamate + H(+) [RHEA:24793]
  L-glutamine + H2O = L-glutamate + NH4(+) [RHEA:15889]
Step 6 of 9: imidazoleglycerol-phosphate dehydratase (EC 4.2.1.19). Genes: hisB (H9Q76_06550, A0A7G9FQU6)
  D-erythro-1-(imidazol-4-yl)glycerol 3-phosphate = 3-(imidazol-4-yl)-2-oxopropyl phosphate + H2O [RHEA:11040]
Step 7 of 9: histidinol-phosphate transaminase (EC 2.6.1.9). Genes: hisC (H9Q76_05415, A0A7G9FQ82)
  L-histidinol phosphate + 2-oxoglutarate = 3-(imidazol-4-yl)-2-oxopropyl phosphate + L-glutamate [RHEA:23744]
Step 8 of 9: histidinol-phosphatase (EC 3.1.3.15). Genes: H9Q76_07145 (A0A7G9FJ09)
  L-histidinol phosphate + H2O = L-histidinol + phosphate [RHEA:14465]
Step 9 of 9: histidinol dehydrogenase (EC 1.1.1.23). Genes: hisD (H9Q76_06545, A0A7G9FQU5)
  L-histidinol + 2 NAD(+) + H2O = L-histidine + 2 NADH + 3 H(+) [RHEA:20641]

Not placed at a step:
Other members. Genes: hisZ (H9Q76_06535, A0A7G9FQU3)
